L-histidine biosynthesis in Nocardioides antri

Class: Amino-acid biosynthesis. Proteins placed by automatic annotation (unreviewed entries).

Sub-pathway: L-histidine from 5-phospho-alpha-D-ribose 1-diphosphate
Step 1 of 9: ATP phosphoribosyltransferase (EC 2.4.2.17). Genes: hisG (F0U47_19500, A0A5B1LU35)
  1-(5-phospho-beta-D-ribosyl)-ATP + diphosphate = 5-phospho-alpha-D-ribose 1-diphosphate + ATP [RHEA:18473]
Step 2 of 9: phosphoribosyl-ATP diphosphatase (EC 3.6.1.31). Genes: hisE (F0U47_19495, A0A5B1LU73)
  1-(5-phospho-beta-D-ribosyl)-ATP + H2O = 1-(5-phospho-beta-D-ribosyl)-5'-AMP + diphosphate + H(+) [RHEA:22828]
Step 3 of 9: phosphoribosyl-AMP cyclohydrolase (EC 3.5.4.19); phosphoribosyl-ATP diphosphatase (EC 3.6.1.31). Genes: hisI (F0U47_02115, A0A5B1M9A4)
  1-(5-phospho-beta-D-ribosyl)-5'-AMP + H2O = 1-(5-phospho-beta-D-ribosyl)-5-[(5-phospho-beta-D-ribosylamino)methylideneamino]imidazole-4-carboxamide [RHEA:20049]
  1-(5-phospho-beta-D-ribosyl)-ATP + H2O = 1-(5-phospho-beta-D-ribosyl)-5'-AMP + diphosphate + H(+) [RHEA:22828]
Step 4 of 9: 1-(5-phosphoribosyl)-5-[(5-phosphoribosylamino)methylideneamino]imidazole-4-carboxamide isomerase (EC 5.3.1.16). Genes: priA (F0U47_02080, A0A5B1MAJ0)
  1-(5-phospho-beta-D-ribosyl)-5-[(5-phospho-beta-D-ribosylamino)methylideneamino]imidazole-4-carboxamide = 5-[(5-phospho-1-deoxy-D-ribulos-1-ylimino)methylamino]-1-(5-phospho-beta-D-ribosyl)imidazole-4-carboxamide [RHEA:15469]
Step 5 of 9: imidazole glycerol-phosphate synthase (EC 4.3.2.10). Genes: hisF (F0U47_02085, A0A5B1MBH3)
  5-[(5-phospho-1-deoxy-D-ribulos-1-ylimino)methylamino]-1-(5-phospho-beta-D-ribosyl)imidazole-4-carboxamide + L-glutamine = D-erythro-1-(imidazol-4-yl)glycerol 3-phosphate + 5-amino-1-(5-phospho-beta-D-ribosyl)imidazole-4-carboxamide + L-glutamate + H(+) [RHEA:24793]
Step 5 of 9: imidazole glycerol-phosphate synthase (EC 4.3.2.10); glutaminase (EC 3.5.1.2). Genes: hisH (F0U47_02075, A0A5B1M8Z8)
  5-[(5-phospho-1-deoxy-D-ribulos-1-ylimino)methylamino]-1-(5-phospho-beta-D-ribosyl)imidazole-4-carboxamide + L-glutamine = D-erythro-1-(imidazol-4-yl)glycerol 3-phosphate + 5-amino-1-(5-phospho-beta-D-ribosyl)imidazole-4-carboxamide + L-glutamate + H(+) [RHEA:24793]
  L-glutamine + H2O = L-glutamate + NH4(+) [RHEA:15889]
Step 6 of 9: imidazoleglycerol-phosphate dehydratase (EC 4.2.1.19). Genes: hisB (F0U47_02070, A0A5B1MAQ6)
  D-erythro-1-(imidazol-4-yl)glycerol 3-phosphate = 3-(imidazol-4-yl)-2-oxopropyl phosphate + H2O [RHEA:11040]
Step 7 of 9: histidinol-phosphate transaminase (EC 2.6.1.9). Genes: hisC (F0U47_02065, A0A5B1M991)
  L-histidinol phosphate + 2-oxoglutarate = 3-(imidazol-4-yl)-2-oxopropyl phosphate + L-glutamate [RHEA:23744]
Step 9 of 9: histidinol dehydrogenase (EC 1.1.1.23). Genes: hisD (F0U47_02060, A0A5B1M6Y7)
  L-histidinol + 2 NAD(+) + H2O = L-histidine + 2 NADH + 3 H(+) [RHEA:20641]
